Predicted complex C5orf22-IL6ST-OSM
Organism: Homo sapiens
Complex Portal accession: CPX-20721

Components:
- OSM (Oncostatin-M, UniProt P13725)
- IL6ST (Interleukin-6 receptor subunit beta, UniProt P40189)
- C5orf22 (UPF0489 protein C5orf22, UniProt Q49AR2)

hu.MAP: huMAP3_06679.1
Evidence: machine learning method evidence used in automatic assertion (ECO:0008004)